L-homocysteine biosynthesis in Thermogemmatispora tikiterensis

Class: Amino-acid biosynthesis. Proteins placed by automatic annotation (unreviewed entries).

Sub-pathway: L-homocysteine from S-adenosyl-L-homocysteine
Step 1 of 1: adenosylhomocysteinase (EC 3.13.2.1). Genes: ahcY (A4R35_07130, A0A328VI14)
  S-adenosyl-L-homocysteine + H2O = L-homocysteine + adenosine [RHEA:21708]
